# development > unspecified;cell > division;lipid metabolism > phospholipid synthesis > choline-phosphate cytidylyltransferase

Organism: Chlamydomonas reinhardtii
Source: MapMan bin assignment (MapMan 3, JGI v5.5)

Genes assigned to this bin (1):
- CHLRE_12g539000v5 (uncharacterized protein)

Parent bin: development > unspecified;cell > division;lipid metabolism > phospholipid synthesis
